Acarbose and validamycin biosynthesis - Demequina sp. TMPB413
KEGG pathway dem00525
Organism: Demequina sp. TMPB413 (Prokaryotes > Bacteria > Actinomycetota > Demequina)
The steps and any description are KEGG's general ones. This genome's genes are matched to them by orthology.
Class: Metabolism > Biosynthesis of other secondary metabolites

## Reactions
* D-Glucose 1-phosphate => dTDP-glucose. dTTP + D-Glucose 1-phosphate <=> Diphosphate + dTDP-glucose (R02328, EC 2.7.7.24). Catalysed by glucose-1-phosphate thymidylyltransferase: rfbA (LGT36_011425).
* dTDP-glucose => dTDP-4-oxo-6-deoxy-D-glucose. dTDP-glucose <=> dTDP-4-oxo-6-deoxy-D-glucose + H2O (R06513, EC 4.2.1.46). Catalysed by dTDP-glucose 4,6-dehydratase: rfbB (LGT36_011410).
